# Virion - Ebolavirus, Lyssavirus and Morbillivirus - Molothrus ater (brown-headed cowbird)
KEGG pathway mate03265
Organism: Molothrus ater (brown-headed cowbird) (Eukaryotes > Animals > Birds > Passeriformes)
Projected from a reference pathway through KEGG orthologs, so not all of it need apply to this organism.
Only part of this genome's gene assignments is listed here.
Class: Genetic Information Processing > Information processing in viruses

Genes
* NGFR (118696517): tumor necrosis factor receptor superfamily member 16 [K02583]
* CHRNA1 (118688843): nicotinic acetylcholine receptor alpha-1 [K04803]
* NCAM2 (118693355): neural cell adhesion molecule [K06491]
* NCAM1 (118695670): neural cell adhesion molecule [K06491]
